# Vancomycin resistance - Rouxiella badensis subsp. acadiensis
KEGG pathway rbad01502
Organism: Rouxiella badensis subsp. acadiensis (Prokaryotes > Bacteria > Enterobacteria > Rouxiella)
Projected from a reference pathway through KEGG orthologs, so not all of it need apply to this organism.
Class: Human Diseases > Drug resistance: antimicrobial

## Genes
- ddpX (H2866_00210): D-alanyl-D-alanine dipeptidase [K08641; EC 3.4.13.22]
- H2866_11170: D-alanine--D-alanine ligase [K01921; EC 6.3.2.4]
- ddlA (H2866_13960): D-alanine--D-alanine ligase [K01921; EC 6.3.2.4]
- alr (H2866_09705): alanine racemase [K01775; EC 5.1.1.1]
- dadX (H2866_18115): catabolic alanine racemase DadX [K01775; EC 5.1.1.1]
- murF (H2866_11140): UDP-N-acetylmuramoyl-tripeptide--D-alanyl-D-alanine ligase [K01929; EC 6.3.2.10]
- mraY (H2866_11145): phospho-N-acetylmuramoyl-pentapeptide-transferase [K01000; EC 2.7.8.13]
- murG (H2866_11160): undecaprenyldiphospho-muramoylpentapeptide beta-N-acetylglucosaminyltransferase [K02563; EC 2.4.1.227]
- H2866_04295: D-alanyl-D-alanine carboxypeptidase family protein [K07260; EC 3.4.17.14]
